L-threonine biosynthesis in Aeromonas dhakensis

Class: Amino-acid biosynthesis. Proteins placed by automatic annotation (unreviewed entries).

Sub-pathway: L-threonine from L-aspartate
Step 1 of 5: aspartate kinase (EC 2.7.2.4). Genes: HMPREF1171_02905 (K1JKJ2), HMPREF1171_01688 (K1K9U8)
  L-aspartate + ATP = 4-phospho-L-aspartate + ADP [RHEA:23776]
Step 1 of 5: aspartate kinase (EC 2.7.2.4); homoserine dehydrogenase (EC 1.1.1.3). Genes: HMPREF1171_04086 (K1J611), HMPREF1171_02164 (K1JMI0)
  L-aspartate + ATP = 4-phospho-L-aspartate + ADP [RHEA:23776]
  L-homoserine + NAD(+) = L-aspartate 4-semialdehyde + NADH + H(+) [RHEA:15757]
  L-homoserine + NADP(+) = L-aspartate 4-semialdehyde + NADPH + H(+) [RHEA:15761]
Step 2 of 5: aspartate-semialdehyde dehydrogenase (EC 1.2.1.11). Genes: asd (HMPREF1171_01055, K1JBH1), asd (HMPREF1171_01830, K1JEH1)
  L-aspartate 4-semialdehyde + phosphate + NADP(+) = 4-phospho-L-aspartate + NADPH + H(+) [RHEA:24284]
Step 4 of 5: homoserine kinase (EC 2.7.1.39). Genes: thrB (HMPREF1171_02163, K1JJ04)
  L-homoserine + ATP = O-phospho-L-homoserine + ADP + H(+) [RHEA:13985]
Step 5 of 5: threonine synthase (EC 4.2.3.1). Genes: HMPREF1171_02162 (K1JCB1)
  O-phospho-L-homoserine + H2O = L-threonine + phosphate [RHEA:10840]
